Organism: Amborella trichopoda
Source: AmborellaCyc enzyme list, placed on PMN pathways by enzyme name (computationally predicted pathway/genome database)

Reaction steps:
1. 2 superoxide + 2 H+ => hydrogen peroxide + dioxygen (EC 1.15.1.1; location: periplasm (sensu Gram-negative Bacteria), cytosol)
   enzyme: superoxide dismutase, encoded by V1.0_SCAFFOLD00077.26, V1.0_SCAFFOLD00102.33, V1.0_SCAFFOLD00068.39, V1.0_SCAFFOLD00057.130, V1.0_SCAFFOLD00044.9, V1.0_SCAFFOLD00002.85
2. 2 hydrogen peroxide => 2 H2O + dioxygen (EC 1.11.1.6, 1.11.1.21; location: periplasm (sensu Gram-negative Bacteria), cytosol)
   enzyme: catalase, encoded by V1.0_SCAFFOLD00001.8, V1.0_SCAFFOLD00001.7

Genes (8): V1.0_SCAFFOLD00077.26, V1.0_SCAFFOLD00102.33, V1.0_SCAFFOLD00068.39, V1.0_SCAFFOLD00057.130, V1.0_SCAFFOLD00044.9, V1.0_SCAFFOLD00002.85, V1.0_SCAFFOLD00001.8, V1.0_SCAFFOLD00001.7

Pathway name: superoxide radicals degradation

Identifier: DETOX1-PWY
Synonyms: removal of superoxide radicals
Pathway class: Reactive Oxygen Species Degradation
Part of: reactive oxygen species degradation
Evidence in the reference record: experimental

Summary (from the reference record of this pathway):
General background: All organisms living in an aerobic environment are exposed to reactive oxygen species (ROS) that are formed through metabolic processes and various environmental stresses such as drought, air pollutants, UV light and high light intensities, chilling temperatures and external chemicals [PMID 11997379]. ROS such as superoxide- and hydroxyl radicals as well as hydrogen peroxide can cause significant damage to cell organelles accommodating vital metabolic processes such as photosynthesis and respiration. Plants have developed a defense system to face oxidative stress and scavenge oxidative radicals in form of enzymes that can detoxify ROS, such as superoxide dismutase (SOD) and catalase (CAT) (this pathway). Active oxygen species are produced during the beta-oxidation of fatty acids or as a result of photorespiration [PMID 8819328]. Arabidopsis thaliana, a member of the mustard family (oilseed plants) stores energy reserves preliminary as lipids that undergo β-oxidation during germination. As a result of that metabolic process H2O2 is produced which is detoxified by catalase. Superoxide radicals are by-products of any electron chain operating in plant cells which are disposed by superoxide dismutase. As a result ROS can be found in any compartment of the cell and plants have developed small gene families encoding for SOD and CAT that are operating in the various cell compartments [PMID 9765550] [PMID 9214587]. About the pathway: SOD's represent the first line of defense against ROS converting superoxide radicals to hydrogen peroxide and water. SOD's are differentiated with regard to their metal cofactor. There are iron-dependent, manganese-dependent and copper/zinc-dependent SOD's found in plants which differ not only by their metal cofactor but also by their subcellular location. FeSOD's are located in chloroplasts and are regarded as the most ancient SOD group. MnSOD's are found in the mitochondrion and the peroxisome and are structurally very similar to FeSOD's. The last group, the Cu-ZnSOD's operates in chloroplasts, the cytosol and even extracellular space. They are structurally very different from the other two SOD groups because of the different electrical properties of copper in comparison to iron or manganese that caused a major structural change of the protein [PMID 11997379]. To date seven SOD's have been identified Arabidopsis, three of them iron-dependent, three having copper as metal cofactor and one manganese-dependent SOD [PMID 1731963] [PMID 2263641] [PMID 9765550]. It has been demonstrated that a copper-chaperone (AtCCS, At1g12520) is crucial for the activation of all three Cu/Zn-dependent SOD's in Arabdiopsis. The SOD holoenzyme usually constitutes either a homodimer or a homotetramer. However, the exact composition of the SOD's in Arabidopsis is currently not known and remains to be verified (here displayed as polypeptides). Catalase is second in the defense line against active oxygen converting hydrogen peroxide into water and oxygen. Three genes encoding subunits of catalase and at least 6 catalase isoenzymes have been identified in Arabidopsis so far [PMID 12232134] [PMID 9214587] [PMID 8819328] [PMID 8668130]. Besides their implication in detoxifying ROS, catalase is thought to play a role in the signal transduction pathway in plants leading to the development of SAR (systemic aquired resistance) [PMID 7953568]. The functional protein of catalase is a tetramer but the question whether it exists as homo- or heterotetramer of the corresponding subunits remains to be investigated.
